Threonine biosynthesis in endosymbiont of Acanthamoeba UWC8

Genome GCF_000730245.1 (Alphaproteobacteria); 1 of 3 orthologous groups present.

- SrkA, Homoserine kinase (COG2334; EC 2.7.1.39): I862_RS00410 (WP_038537663.1, 329 aa), I862_RS08025 (WP_052646561.1, 329 aa)
  L-homoserine + ATP = O-phospho-L-homoserine + ADP + H(+)
Not found in this genome: ThrB (COG0083), ThrC (COG0498)
